Organism: Aspergillus nidulans FGSC A4. Proteins placed by automatic annotation (unreviewed entries).

Sub-pathway: L-arginine from L-ornithine and carbamoyl phosphate
Step 3 of 3: argininosuccinate lyase (EC 4.3.2.1). Genes: ANIA_02914 (C8VJ67)
  2-(N(omega)-L-arginino)succinate = fumarate + L-arginine [RHEA:24020]

Not placed at a step:
Other members. Genes: ANIA_08770 (C8V9S3), ANIA_01883 (C8VKI3), ANIA_01150 (C8VT45)

Pathway: L-arginine biosynthesis (amino-acid biosynthesis) in Aspergillus nidulans FGSC A4.
